Cacng2
Organism: Mus musculus (translated from human by orthology)
Identifier: O88602
Protein name: Voltage-dependent calcium channel gamma-2 subunit

Regulation collected from pathway and interaction resources:
Mapk1 (Mitogen-activated protein kinase 1) acts on Cacng2 [Sparser, iPTMnet; PMID 19968761]
Prkaca (cAMP-dependent protein kinase catalytic subunit alpha) inhibits Cacng2 [HPRD, HPRD-phos, PhosphoPoint, PhosphoSite, SIGNOR, iPTMnet; PMID 11805122]
Signalling regulators without a cited paper, each activates Cacng2: Cnr1 [Wang]
Signalling regulators without a cited paper, each acts on Cacng2: Mapk14 [iPTMnet]
Signalling regulators without a cited paper, each inhibits Cacng2: Stx1a [Wang]
Phosphorylation at Thr321 by Prkaca [HPRD, KEA, PhosphoSite, SIGNOR; PMID 11805122]
Binding partners, no direction known: Dlg4 [BioGRID, HINT, HPRD; PMID 11805122, 12359873]